CMP-3-deoxy-D-manno-octulosonate biosynthesis in Jejuibacter calystegiae

Class: Nucleotide-sugar biosynthesis. Proteins placed by automatic annotation (unreviewed entries).

Sub-pathway: CMP-3-deoxy-D-manno-octulosonate from 3-deoxy-D-manno-octulosonate and CTP
Step 1 of 1: 3-deoxy-manno-octulosonate cytidylyltransferase (EC 2.7.7.38). Genes: kdsB (FEM41_14415, A0A4P8YJ12)
  3-deoxy-alpha-D-manno-oct-2-ulosonate + CTP = CMP-3-deoxy-beta-D-manno-octulosonate + diphosphate [RHEA:23448]
